Organism: Fragaria vesca
Source: MapMan bin assignment (PLAZA 5.0)

Genes assigned to this bin (1):
- FvH4_2g10430

MapMan bin: Cellular respiration > oxidative phosphorylation > NADH dehydrogenase complex > non-core modules > beta subcomplex > component NDUFB9
Identifier: 2.4.1.4.2.7
Parent bin: Cellular respiration > oxidative phosphorylation > NADH dehydrogenase complex > non-core modules > beta subcomplex
